# Protein homeostasis > ubiquitin-proteasome system > 26S proteasome > 20S core particle > beta-type components > component beta type-6

Organism: Solanum tuberosum
Source: MapMan bin assignment (PLAZA 5.0)

Genes assigned to this bin (2):
- LOC102591288 (proteasome subunit beta type-1)
- LOC102595078 (proteasome subunit beta type-1-like)

Identifier: 19.2.5.1.2.6
Parent bin: Protein homeostasis > ubiquitin-proteasome system > 26S proteasome > 20S core particle > beta-type components
